CDP-diacylglycerol biosynthesis in Qipengyuania vulgaris

Class: Phospholipid metabolism. Proteins placed by automatic annotation (unreviewed entries).

Sub-pathway: CDP-diacylglycerol from sn-glycerol 3-phosphate
Step 3 of 3: phosphatidate cytidylyltransferase (EC 2.7.7.41). Genes: GRI69_04955 (A0A844XRE8)
  a 1,2-diacyl-sn-glycero-3-phosphate + CTP + H(+) = a CDP-1,2-diacyl-sn-glycerol + diphosphate [RHEA:16229]
